Organism: Trifolium pratense
Source: RedcloverCyc enzyme list, placed on PMN pathways by enzyme name (computationally predicted pathway/genome database)

Steps:
1. pelargonidin-3-O-β-D-glucoside + UDP-α-D-glucose => pelargonidin-3,5-di-O-β-D-glucoside + UDP (EC 2.4.1)
   no enzyme is linked to this step in the database
2. pelargonidin-3-O-β-D-glucoside + (E)-caffeoyl-CoA => pelargonidin 3-O-β-D-caffeoylglucoside + pelargonidin 3-O-β-D-caffeoylglucoside + coenzyme A (EC 2.3.1)
   enzyme: pelargonidin 3-O-glucoside 6''-O-caffeoyltransferase, encoded by TP57577_TGAC_V2_GENE24176, TP57577_TGAC_V2_GENE23417, TP57577_TGAC_V2_GENE19070
3. UDP-α-D-glucose + pelargonidin 3-O-β-D-caffeoylglucoside => bisdemalonylsalvianin + UDP (EC 2.4.1)
   no enzyme is linked to this step in the database
4. pelargonidin-3,5-di-O-β-D-glucoside + (E)-caffeoyl-CoA => bisdemalonylsalvianin + coenzyme A (EC 2.3.1)
   enzyme: caffeoyl-CoA:pelargonidin-3,5-diglucoside-6''-O-acyltransferase, encoded by TP57577_TGAC_V2_GENE24176, TP57577_TGAC_V2_GENE23417, TP57577_TGAC_V2_GENE19070
   follows step 1
5. bisdemalonylsalvianin + malonyl-CoA => coenzyme A + monodemalonylsalvianin (EC 2.3.1.172)
   enzyme: malonyl-CoA:pelargonidin-3-O-(6-caffeoyl-beta-D-glucoside)-5-O-beta-D-glucoside 6-O-malonyltransferase, encoded by TP57577_TGAC_V2_GENE216, TP57577_TGAC_V2_GENE18080, TP57577_TGAC_V2_GENE19068
   follows step 3
6. monodemalonylsalvianin + malonyl-CoA => salvianin + coenzyme A (EC 2.3.1.214)
   enzyme: anthocyanin 5-O-glucoside-4'''-O-malonyltransferase, encoded by TP57577_TGAC_V2_GENE842, TP57577_TGAC_V2_GENE17099

Genes (8): TP57577_TGAC_V2_GENE24176, TP57577_TGAC_V2_GENE23417, TP57577_TGAC_V2_GENE19070, TP57577_TGAC_V2_GENE216, TP57577_TGAC_V2_GENE18080, TP57577_TGAC_V2_GENE19068, TP57577_TGAC_V2_GENE842, TP57577_TGAC_V2_GENE17099

This is the pathway salvianin biosynthesis

Identifier: PWY-5268
Pathway class: Anthocyanin Biosynthesis
Part of: superpathway of anthocyanin biosynthesis (from pelargonidin 3-O-glucoside)
Linked pathways: pelargonidin-3-O-β-D-glucoside -> anthocyanin biosynthesis
Evidence in the reference record: computational

Summary (from the reference record of this pathway):
General background: Polyacylated anthocyanins are widespread among flowering plants as exemplified by salvianin (this pathway) and malonylshisonin (shisonin biosynthesis) found in Labiatae and cyanidin 3-O-(3'',6''-O-dimalonyl-β-glucopyranoside) detected in the Asteraceae. Salvianin, the predominant anthocyanin causing the scarlet flower coloration of Salvia splendens has two malonyl groups linked to the 4" and 6"-hydroxyl groups of the 5-glucosyl moiety [PMID 11809447]. Its biosynthesis represents a species-specific variety of the decoration of pelargonin (compare pelargonidin conjugates biosynthesis) that involves glucosylation and aromatic and aliphatic acylation to increase stability, solubility and color variation of the chromophoric anthocyanins [PMID 10066805] [PMID 10845463]. The varying flower coloration of Salvia has been investigated and found to be dependent on the distribution of anthocyanins, more precisely the backbone compounds that formed those anthocyanins. Red to pink-coloured flowers contained pelargonidin derived anthocyanins whereas blue and violet flowers were composed of delphinidin and cyanidin building blocks, respectively [PMID 11809447]. About the pathway: Pelargonidin 3-O-β-D-glucoside represents the starting compound that is stepwise converted into bisdemalonylsalvianin, the precursor for the aliphatic acylation with malonyl-CoA. Those reactions involve 5-O-glucosylation [PMID 10066805] and 3-aromatic acylation with caffeic acid [PMID 10845463] which may proceed via two parallel pathway branches. The exact metabolic succession is not known and possibly will depend on the species involved. Bisdemalonylsalvianin is further malonylated twice on its 5-O-glucosidic moiety which is carried out by two different regio-specific malonyltransferases [PMID 11598135] [PMID 15165190]. Both acyltransferases belong to the BAHD group [PMID 16616872] that constitutes a large family of acyl CoA-utilizing enzymes of high catalytic versatility which often includes numerous homologs of unknown biochemical functions [PMID 10712525]. Although acetyltransferases show low similarities with each other they possess highly conserved sequences indicating the evolvement from a common ancestral gene [PMID 9681034]. The reaction mechanism of the first enzyme, i.e. malonyl-CoA: anthocyanin 5-O-glucoside-6'''-O-malonyltransferase (Ss5MaT1) producing monodemalonylsalvianin has been studied in detail revealing a ternary complex mechanism where both substrates and the enzyme must form a complex before catalysis can take place [PMID 12578391]. The second malonylation forming salvianin is catalyzed by malonyl CoA: anthocyanin 5-O-glucoside-4'''-O-malonyltransferase (Ss5MaT2), an enzyme that despite its close substrate similarity evolved from a different branch of the BAHD family [PMID 15165190]. This enzyme is more related to acetyl-CoA:benzylalcohol acetyltransferase (BEAT) and thus differs from Ss5MaT1 associated with the anthocyanin acyltransferase (AAT) family.
